Dimethylallyl diphosphate biosynthesis in Kozakia baliensis

Class: Isoprenoid biosynthesis. Proteins placed by automatic annotation (unreviewed entries).

Sub-pathway: dimethylallyl diphosphate from (2E)-4-hydroxy-3-methylbutenyl diphosphate
Step 1 of 1: 4-hydroxy-3-methylbut-2-enyl diphosphate reductase (EC 1.17.7.4). Genes: ispH (A0U89_08405, A0A1D8UU46)
  isopentenyl diphosphate + 2 oxidized [2Fe-2S]-[ferredoxin] + H2O = (2E)-4-hydroxy-3-methylbut-2-enyl diphosphate + 2 reduced [2Fe-2S]-[ferredoxin] + 2 H(+) [RHEA:24488]
  dimethylallyl diphosphate + 2 oxidized [2Fe-2S]-[ferredoxin] + H2O = (2E)-4-hydroxy-3-methylbut-2-enyl diphosphate + 2 reduced [2Fe-2S]-[ferredoxin] + 2 H(+) [RHEA:24825]
